Lipoate biosynthesis in Acidilutibacter cellobiosedens JN-28

Genome GCF_004103715.1 (Tissierellia); 2 of 3 orthologous groups present.

- LipA, Lipoate synthase (COG0320; EC 2.8.1.8): EQM13_RS05165 (WP_071140049.1, 280 aa)
  [[Fe-S] cluster scaffold protein carrying a second [4Fe-4S](2+) cluster] + N(6)-octanoyl-L-lysyl-[protein] + 2 oxidized [2Fe-2S]-[ferredoxin] + 2 S-adenosyl-L-methionine + 4 H(+) = [[Fe-S] cluster scaffold protein] + N(6)-[(R)-dihydrolipoyl]-L-lysyl-[protein] + 4 Fe(3+) + 2 hydrogen sulfide + 2 5'-deoxyadenosine + 2 L-methionine + 2 reduced [2Fe-2S]-[ferredoxin]
- LplA, Lipoate-protein ligase A (COG0095; EC 6.3.1.20): EQM13_RS12050 (WP_128752804.1, 330 aa)
  L-lysyl-[lipoyl-carrier protein] + (R)-lipoate + ATP = N(6)-[(R)-lipoyl]-L-lysyl-[lipoyl-carrier protein] + AMP + diphosphate + H(+)
Not found in this genome: LipB (COG0321)
